A KEGG organism pathway
Organism: Pectobacterium polonicum (Prokaryotes > Bacteria > Enterobacteria > Pectobacterium)
Projected from a reference pathway through KEGG orthologs, so not all of it need apply to this organism.
Only part of this genome's gene assignments is listed here.

## Reactions
* L-Tyrosine => L-Tyrosyl-tRNA(Tyr). ATP + L-Tyrosine + tRNA(Tyr) <=> AMP + Diphosphate + L-Tyrosyl-tRNA(Tyr) (R02918, EC 6.1.1.1). Catalysed by tyrosyl-tRNA synthetase: tyrS (LW347_12020).
* L-Alanine => L-Alanyl-tRNA. ATP + L-Alanine + tRNA(Ala) <=> AMP + Diphosphate + L-Alanyl-tRNA (R03038, EC 6.1.1.7). Catalysed by alanyl-tRNA synthetase: alaS (LW347_16150).
* L-Arginine => L-Arginyl-tRNA(Arg). ATP + L-Arginine + tRNA(Arg) <=> AMP + Diphosphate + L-Arginyl-tRNA(Arg) (R03646, EC 6.1.1.19). Catalysed by arginyl-tRNA synthetase: argS (LW347_09460).
* L-Asparagine => L-Asparaginyl-tRNA(Asn). ATP + L-Asparagine + tRNA(Asn) <=> AMP + Diphosphate + L-Asparaginyl-tRNA(Asn) (R03648, EC 6.1.1.22). Catalysed by asparaginyl-tRNA synthetase: asnS (LW347_09325).
* L-Cysteine => L-Cysteinyl-tRNA(Cys). ATP + L-Cysteine + tRNA(Cys) <=> AMP + Diphosphate + L-Cysteinyl-tRNA(Cys) (R03650, EC 6.1.1.16). Catalysed by cysteinyl-tRNA synthetase: cysS (LW347_14920).
* L-Glutamine => Glutaminyl-tRNA. ATP + L-Glutamine + tRNA(Gln) <=> AMP + Diphosphate + Glutaminyl-tRNA (R03652, EC 6.1.1.18). Catalysed by glutaminyl-tRNA synthetase: glnS (LW347_06665).
* Glycine => Glycyl-tRNA(Gly). ATP + Glycine + tRNA(Gly) <=> AMP + Diphosphate + Glycyl-tRNA(Gly) (R03654, EC 6.1.1.14). Catalysed by glycyl-tRNA synthetase alpha chain: glyQ (LW347_21190).
* L-Histidine => L-Histidyl-tRNA(His). ATP + L-Histidine + tRNA(His) <=> AMP + Diphosphate + L-Histidyl-tRNA(His) (R03655, EC 6.1.1.21). Catalysed by histidyl-tRNA synthetase: hisS (LW347_15340).
* L-Isoleucine => L-Isoleucyl-tRNA(Ile). ATP + L-Isoleucine + tRNA(Ile) <=> AMP + Diphosphate + L-Isoleucyl-tRNA(Ile) (R03656, EC 6.1.1.5). Catalysed by isoleucyl-tRNA synthetase: ileS (LW347_18530).
* L-Leucine => L-Leucyl-tRNA. ATP + L-Leucine + tRNA(Leu) <=> AMP + Diphosphate + L-Leucyl-tRNA (R03657, EC 6.1.1.4). Catalysed by leucyl-tRNA synthetase: leuS (LW347_06545).
* L-Lysine => L-Lysyl-tRNA. ATP + L-Lysine + tRNA(Lys) <=> AMP + Diphosphate + L-Lysyl-tRNA (R03658, EC 6.1.1.6). Catalysed by lysyl-tRNA synthetase, class II: lysS (LW347_03625).
* L-Methionine => L-Methionyl-tRNA. ATP + L-Methionine + tRNA(Met) <=> AMP + Diphosphate + L-Methionyl-tRNA (R03659, EC 6.1.1.10). Catalysed by methionyl-tRNA synthetase: metG (LW347_07080).
* L-Methionyl-tRNA + 10-Formyltetrahydrofolate <=> Tetrahydrofolate + N-Formylmethionyl-tRNA (R03940, EC 2.1.2.9). Catalysed by methionyl-tRNA formyltransferase: fmt (LW347_19290).
* L-Phenylalanine => L-Phenylalanyl-tRNA(Phe). ATP + L-Phenylalanine + tRNA(Phe) <=> AMP + Diphosphate + L-Phenylalanyl-tRNA(Phe) (R03660, EC 6.1.1.20). Catalysed by phenylalanyl-tRNA synthetase alpha chain: pheS (LW347_09900); phenylalanyl-tRNA synthetase beta chain: pheT (LW347_09905).
* L-Proline => L-Prolyl-tRNA(Pro). ATP + L-Proline + tRNA(Pro) <=> AMP + Diphosphate + L-Prolyl-tRNA(Pro) (R03661, EC 6.1.1.15). Catalysed by prolyl-tRNA synthetase: proS (LW347_16985).
* L-Serine => L-Seryl-tRNA(Ser). ATP + L-Serine + tRNA(Ser) <=> AMP + Diphosphate + L-Seryl-tRNA(Ser) (R03662, EC 6.1.1.11). Catalysed by seryl-tRNA synthetase: serS (LW347_09010).
* L-Threonine => L-Threonyl-tRNA(Thr). ATP + L-Threonine + tRNA(Thr) <=> AMP + Diphosphate + L-Threonyl-tRNA(Thr) (R03663, EC 6.1.1.3). Catalysed by threonyl-tRNA synthetase: thrS (LW347_09875).
* L-Tryptophan => L-Tryptophanyl-tRNA(Trp). ATP + L-Tryptophan + tRNA(Trp) <=> AMP + Diphosphate + L-Tryptophanyl-tRNA(Trp) (R03664, EC 6.1.1.2). Catalysed by tryptophanyl-tRNA synthetase: trpS (LW347_19735).
* L-Aspartate => L-Aspartyl-tRNA(Asp). tRNA(Asp) + L-Aspartate + ATP <=> L-Aspartyl-tRNA(Asp) + Diphosphate + AMP (R05577, EC 6.1.1.12). Catalysed by aspartyl-tRNA synthetase: aspS (LW347_09520).
* L-Glutamate => L-Glutamyl-tRNA(Glu). tRNA(Glu) + L-Glutamate + ATP <=> L-Glutamyl-tRNA(Glu) + Diphosphate + AMP (R05578, EC 6.1.1.17). Catalysed by glutamyl-tRNA synthetase: gltX (LW347_15695).
* L-Serine => L-Seryl-tRNA(Sec). ATP + L-Serine + tRNA(Sec) <=> AMP + Diphosphate + L-Seryl-tRNA(Sec) (R08218, EC 6.1.1.11). Catalysed by seryl-tRNA synthetase: serS.

## Other genes on the map
* LW347_15960: tRNA-Asp [K14221]
* LW347_10345: tRNA-Tyr [K14236]

The pathway described above: Aminoacyl-tRNA biosynthesis - Pectobacterium polonicum
KEGG pathway ppoo00970
Class: Genetic Information Processing > Translation
